L-glutamine degradation I

Organism: Musa balbisiana
Source: MbalbisianaCyc enzyme list, placed on PMN pathways by enzyme name (computationally predicted pathway/genome database)

Identifier: GLUTAMINDEG-PWY
Pathway class: L-glutamine Degradation
Linked pathways: L-glutamate -> L-glutamate degradation II
Evidence in the reference record: experimental

Summary (from the reference record of this pathway):
General Background

L-glutamine is the amino group donor for many cellular biosynthetic reactions and serves as a storage reservoir of ammonia, playing an important role in nitrogen metabolism. In eukaryotes, L-glutamine is converted to L-glutamate by glutaminase, the enzyme responsible for L-glutamine catabolism. In plants, bacteria, and archaea, L-glutamine can also be converted to L-glutamate by the reversible glutamate synthase reaction, also known as GOGAT for glutamine: α-oxoglutarate aminotransferase (see pathway glutamine degradation II). [Voet04, Gottschalk86]

About This Pathway

Wild-type Escherichia coli K-12 grows only poorly on L-glutamine as the sole source of carbon, although mutants that gain the ability to utilize L-glutamine can be isolated easily [PMID 6115851]. In contrast, L-glutamine supports rapid growth as the sole source of nitrogen, although growth is biphasic with a transition in mid-log phase [PMID 12218022]. No mutants unable to utilize L-glutamine as the sole source of nitrogen have been identified.

Two enzymes able to degrade L-glutamine, glutaminase and glutaminase B, were purified from Escherichia coli B; no mutants were identified at the time, and thus the identity of the genes encoding them has not been established. Recently, two genes encoding glutaminases with properties resembling those of glutaminase A and B have been identified in Escherichia coli K-12 [PMID 18459799]. Reviewed in Reitzer, L., Catabolism of Amino Acids and Related Compounds, Module 3.4.7 [ECOSAL].

Reactions in order:
1. L-glutamine + H2O => L-glutamate + ammonia + H+ (EC 3.5.1.38, 3.5.1.2; GLUTAMIN-RXN)
   enzyme: glutaminase, encoded by ITC1587_BCHR2_G03722, ITC1587_BCHR10_G29254, ITC1587_BCHR9_G26356, ITC1587_BCHR2_G04100, ITC1587_BCHR5_G14652, ITC1587_BCHRUN_RANDOM_G34437, ITC1587_BCHR6_G16068, ITC1587_BCHR3_G07759, ITC1587_BCHR3_G07831, ITC1587_BCHR3_G06605, ITC1587_BCHR6_G16543, ITC1587_BCHR6_G16648, ITC1587_BCHR3_G08331, ITC1587_BCHR3_G08333, ITC1587_BCHRUN_RANDOM_G38528, ITC1587_BCHR7_G21197, ITC1587_BCHR7_G21199, ITC1587_BCHR6_G17978, ITC1587_BCHR6_G18417, ITC1587_BCHR8_G21818, ITC1587_BCHR7_G19218, ITC1587_BCHR4_G11479, ITC1587_BCHR8_G24231, ITC1587_BCHR8_G24496, ITC1587_BCHR8_G24822, ITC1587_BCHR1_G02304, ITC1587_BCHR1_G02780, ITC1587_BCHR9_G25390, ITC1587_BCHR9_G25455, ITC1587_BCHR9_G25806

Genes (30): ITC1587_BCHR2_G03722, ITC1587_BCHR10_G29254, ITC1587_BCHR9_G26356, ITC1587_BCHR2_G04100, ITC1587_BCHR5_G14652, ITC1587_BCHRUN_RANDOM_G34437, ITC1587_BCHR6_G16068, ITC1587_BCHR3_G07759, ITC1587_BCHR3_G07831, ITC1587_BCHR3_G06605, ITC1587_BCHR6_G16543, ITC1587_BCHR6_G16648, ITC1587_BCHR3_G08331, ITC1587_BCHR3_G08333, ITC1587_BCHRUN_RANDOM_G38528, ITC1587_BCHR7_G21197, ITC1587_BCHR7_G21199, ITC1587_BCHR6_G17978, ITC1587_BCHR6_G18417, ITC1587_BCHR8_G21818, ITC1587_BCHR7_G19218, ITC1587_BCHR4_G11479, ITC1587_BCHR8_G24231, ITC1587_BCHR8_G24496, ITC1587_BCHR8_G24822, ITC1587_BCHR1_G02304, ITC1587_BCHR1_G02780, ITC1587_BCHR9_G25390, ITC1587_BCHR9_G25455, ITC1587_BCHR9_G25806
